Organism: Roseicella frigidaeris. Proteins placed by automatic annotation (unreviewed entries).

Sub-pathway: protoheme from protoporphyrin-IX
Step 1 of 1: protoporphyrin ferrochelatase (EC 4.98.1.1); coproporphyrin ferrochelatase (EC 4.99.1.9). Genes: hemH (DOO78_08835, A0A327M9S8), hemH (DOO78_02730, A0A327MFE1)
  heme b + 2 H(+) = protoporphyrin IX + Fe(2+) [RHEA:22584]
  Fe-coproporphyrin III + 2 H(+) = coproporphyrin III + Fe(2+) [RHEA:49572]

Pathway: protoheme biosynthesis (porphyrin-containing compound metabolism) in Roseicella frigidaeris.
